Organism: Dyadobacter flavalbus. Proteins placed by automatic annotation (unreviewed entries).

Member: 6-carboxytetrahydropterin synthase (EC 4.1.2.50). Genes: FEM33_22565 (A0A5M8QFR3), FEM33_19755 (A0A5M8QPL2)
  7,8-dihydroneopterin 3'-triphosphate + H2O = 6-carboxy-5,6,7,8-tetrahydropterin + triphosphate + acetaldehyde + 2 H(+) [RHEA:27966]
Member: 7-carboxy-7-deazaguanine synthase (EC 4.3.99.3). Genes: queE (FEM33_03250, A0A5M8R2R9)
  6-carboxy-5,6,7,8-tetrahydropterin + H(+) = 7-carboxy-7-carbaguanine + NH4(+) [RHEA:27974]

Pathway: 7-cyano-7-deazaguanine biosynthesis (purine metabolism) in Dyadobacter flavalbus.
